Pathway: Galactose metabolism - Flavobacterium nackdongense
KEGG pathway fnk00052
Organism: Flavobacterium nackdongense (Prokaryotes > Bacteria > Bacteroidota > Flavobacterium)
Derived from the reference map by orthology, which does not show that the pathway is active here.
Class: Metabolism > Carbohydrate metabolism

## Galactose degradation, Leloir pathway, galactose => alpha-D-glucose-1P (module M00632, complete in this genome)
1) D-Galactose <=> alpha-D-Galactose (R10619, EC 5.1.3.3). Catalysed by aldose 1-epimerase: E1750_03285, E1750_07505, E1750_17250.
2) alpha-D-Galactose => alpha-D-Galactose 1-phosphate. ATP + alpha-D-Galactose <=> ADP + alpha-D-Galactose 1-phosphate (R01092, EC 2.7.1.6). Catalysed by galactokinase: galK (E1750_07525).
3) alpha-D-Galactose 1-phosphate + UDP-glucose <=> UDP-alpha-D-galactose + D-Glucose 1-phosphate. UDP-glucose + alpha-D-Galactose 1-phosphate <=> D-Glucose 1-phosphate + UDP-alpha-D-galactose (R00955, EC 2.7.7.12). Catalysed by UDPglucose--hexose-1-phosphate uridylyltransferase: E1750_07520.
4) UDP-alpha-D-galactose <=> UDP-glucose. UDP-glucose <=> UDP-alpha-D-galactose (R00291, EC 5.1.3.2). Catalysed by UDP-glucose 4-epimerase: galE (E1750_07515), galE (E1750_13110), E1750_13625, E1750_13930.

## Further reactions
- D-Tagatose 6-phosphate <=> D-Tagatose 1,6-bisphosphate. D-Tagatose 6-phosphate + ATP <=> D-Tagatose 1,6-bisphosphate + ADP (R03236, EC 2.7.1.11). Catalysed by 6-phosphofructokinase 1: pfkA (E1750_16375); ATP-dependent phosphofructokinase / diphosphate-dependent phosphofructokinase: E1750_06295.
- D-Tagatose 6-phosphate <=> D-Tagatose 1,6-bisphosphate. CTP + D-Tagatose 6-phosphate <=> CDP + D-Tagatose 1,6-bisphosphate (R03237, EC 2.7.1.11). Catalysed by 6-phosphofructokinase 1: pfkA.
- D-Tagatose 6-phosphate <=> D-Tagatose 1,6-bisphosphate. UTP + D-Tagatose 6-phosphate <=> UDP + D-Tagatose 1,6-bisphosphate (R03238, EC 2.7.1.11). Catalysed by 6-phosphofructokinase 1: pfkA.
- D-Tagatose 6-phosphate <=> D-Tagatose 1,6-bisphosphate. ITP + D-Tagatose 6-phosphate <=> IDP + D-Tagatose 1,6-bisphosphate (R03239, EC 2.7.1.11). Catalysed by 6-phosphofructokinase 1: pfkA.
- D-Galactose <=> D-Tagatose (R13545, EC 5.3.1.4). Catalysed by L-arabinose isomerase: araA (E1750_17295).
- Lactose => alpha-D-Glucose + D-Galactose. Lactose + H2O <=> alpha-D-Glucose + D-Galactose (R01678, EC 3.2.1.23). Catalysed by beta-galactosidase: E1750_01010, E1750_12445, E1750_16445, E1750_16465, E1750_16690, E1750_17245.
- alpha-D-Glucose <=> alpha-D-Glucose 6-phosphate. ATP + alpha-D-Glucose <=> ADP + alpha-D-Glucose 6-phosphate (R01786, EC 2.7.1.2). Catalysed by glucokinase: E1750_03430.
- Galactan => D-Galactose. Galactan + H2O <=> D-Galactose + Galactan (R01105, EC 3.2.1.23). Catalysed by beta-galactosidase: E1750_01010, E1750_12445, E1750_16445, E1750_16465, E1750_16690, E1750_17245.
- alpha-D-Galactosyl-(1->3)-1D-myo-inositol <=> D-Galactose + myo-Inositol. alpha-D-Galactosyl-(1->3)-1D-myo-inositol + H2O <=> myo-Inositol + D-Galactose (R01194, EC 3.2.1.22). Catalysed by alpha-galactosidase: E1750_16695.
- Raffinose => Sucrose. Raffinose + H2O <=> D-Galactose + Sucrose (R01103, EC 3.2.1.22). Catalysed by alpha-galactosidase: E1750_16695.
- Melibiose => D-Galactose + D-Glucose. Melibiose + H2O <=> D-Galactose + D-Glucose (R01101, EC 3.2.1.22). Catalysed by alpha-galactosidase: E1750_16695.
- Stachyose => D-Galactose + Raffinose. Stachyose + H2O <=> Raffinose + D-Galactose (R03634, EC 3.2.1.22). Catalysed by alpha-galactosidase: E1750_16695.
- D-Gal alpha 1->6D-Gal alpha 1->6D-Glucose => Melibiose + D-Galactose. D-Gal alpha 1->6D-Gal alpha 1->6D-Glucose + H2O <=> D-Galactose + Melibiose (R05549, EC 3.2.1.22). Catalysed by alpha-galactosidase: E1750_16695.
- D-Glucose 1-phosphate <=> alpha-D-Glucose 6-phosphate (R00959, EC 5.4.2.2). Catalysed by phosphoglucomutase: E1750_14975.
- 3-beta-D-Galactosyl-sn-glycerol <=> Glycerol + D-Galactose. 3-beta-D-Galactosyl-sn-glycerol + H2O <=> D-Galactose + Glycerol (R01104, EC 3.2.1.22). Catalysed by alpha-galactosidase: E1750_16695.
- Epimelibiose <=> D-Mannose + D-Galactose. Epimelibiose + H2O <=> D-Mannose + D-Galactose (R01329, EC 3.2.1.22). Catalysed by alpha-galactosidase: E1750_16695.
- Melibiitol <=> D-Sorbitol + D-Galactose. Melibiitol + H2O <=> D-Sorbitol + D-Galactose (R02926, EC 3.2.1.22). Catalysed by alpha-galactosidase: E1750_16695.

## Modules complete in this genome
- Galactose degradation, Leloir pathway, galactose => alpha-D-glucose-1P (M00632)
- UDP-Gal biosynthesis, Gal => UDP-Gal (M00554)
